Exchange and demand reactions in Gluconobacter oxydans H24
Subsystem of EMBL GEMs Gluconobacter oxydans H24, a genome-scale metabolic model of Gluconobacter oxydans H24. It holds 166 reactions.

Boundary reactions, extracellular space, both ways: (S)-Propane-1,2-diol; D-Glucose; H2O; H+; 2-Phosphoglycolate; D-Glycerate 2-phosphate; 3,4-Dihydroxybenzoate; L-Leucine; 3-Oxoadipate; L-alanine-D-glutamate-meso-2,6-diaminoheptanedioate; 3-Phospho-D-glycerate; 4-Hydroxybenzoate; 4-Hydroxy-L-threonine; Chloride; 5-Methylthio-D-ribose; Dextrin; L-Arabinose; 4-Aminobutanoate; Acetaldehyde; Acetate; Choline; Cis-Aconitate; Phosphate; R Acetoin; Adenosine; Ammonium; Adenine; Agmatine; 2-Oxoglutarate; L-Malate; L-Asparagine; L-Cysteine; D-Alanine; L-Arginine; Allantoin; N-Acetyl-D-glucosamine(anhydrous)N-Acetylmuramic acid; D Arabinose; Fe3+; L-Lysine; Ornithine; L-Aspartate; L-Phenylalanine; Potassium; Beta-Alanine; Cellobiose; Methanol; Butanol; Butanesulfonate; Butanesulfonate; Butyrate (n-C4:0); Benzoate; Calcium; Choline sulfate; Citrate; Magnesium; Mn2+; Co2+; Zinc; Succinate; Formate; Oxalate; CO2; Core oligosaccharide lipid A; Cu2+; Cu+; Cyanate; O2; Cytidine; Diacetyl; Deoxyadenosine; Decanoate (n-C10:0); Deoxycytidine; 2-Dehydro-3-deoxy-D-gluconate; Deoxyribose; Deoxyuridine; 1-deoxy-D-xylulose; D-Galacturonate; Ethanolamine; Ethanesulfonate; Ethanesulfonate; Ethanol; H2; Fe2+; Enterochelin; Fe-enterobactin; Formamide; D-Fructose; L-Fucose; Fumarate; Glycerophosphoglycerol; D-Galactose; Beta D-Galactose; D-Gluconate; D-Glucuronate; Glycine betaine; Glycolate; Glycerol; Guanosine; Guanine; L-gulonate; Hydrogen sulfide; Hexanesulfonate; 4-Hydroxyphenylacetate; Hypoxanthine; Taurine; Isocitrate; Indole 3 acetaldehyde; L-Isoleucine; Myo-Inositol; Isethionic acid; Isethionate; KDO(2)-lipid IV(A); KDO(2)-lipid (A); L-Lactate; Maltoheptaose; Melibiose; Molybdate; Undecaprenyl diphosphate; Methanesulfonate; Nitrite; N Ribosylnicotinamide C11H15N2O5; Nitrate; Nitric oxide; Uridine; Oxaloacetate; Orotate; Phenylacetic acid; Phthiocerol dimycocerosate A (Mtb); Propionate (n-C3:0); L-Prolinylglycine; Pyruvate; Quinate; Sulfate; Urate; L-Tyrosine; L-Valine; Raffinose; Ribitol; Spermidine; Urea; D-Ribose; Salmochelin-S4-Fe-III; Salmochelin-S4; D-Sorbitol; Sulfite; Sulfur; Sucrose; Sulfoacetate; Sulfoacetate; Tetrathionate.

Boundary reactions, extracellular space, both ways: Thymidine; Trimethylamine; Trimethylamine N-oxide; Toluene; Thiosulfate; Tetradecenoate (n-C14:1); Undecaprenyl phosphate; Xanthine; D-Xylose.

Boundary reactions, cytosol, leaves the system: 4-Hydroxy-benzyl alcohol; 5'-deoxyribose; Aminoacetaldehyde; Heme O; Lipoate (protein bound); Molybdate; Siroheme.